Lysine degradation - Glaciihabitans sp. INWT7
KEGG pathway gln00310
Organism: Glaciihabitans sp. INWT7 (Prokaryotes > Bacteria > Actinomycetota > Glaciihabitans)
The steps and any description are KEGG's general ones. This genome's genes are matched to them by orthology.
Class: Metabolism > Amino acid metabolism

## Reactions
* 5-Aminopentanoate <=> 5-Oxopentanoate. 5-Aminopentanoate + 2-Oxoglutarate <=> 5-Oxopentanoate + L-Glutamate (R02274, EC 2.6.1.48). Catalysed by 4-aminobutyrate aminotransferase / (S)-3-amino-2-methylpropionate transaminase / 5-aminovalerate transaminase: F1C58_00240, gabT (F1C58_05720).
* 5-Oxopentanoate <=> Glutarate. 5-Oxopentanoate + NAD+ + H2O <=> Glutarate + NADH + H+ (R02401, EC 1.2.1.20). Catalysed by succinate-semialdehyde dehydrogenase / glutarate-semialdehyde dehydrogenase: F1C58_00160, F1C58_02090, F1C58_02645, F1C58_07165.
* Glutaryl-CoA => Crotonoyl-CoA. Glutaryl-CoA + Electron-transferring flavoprotein <=> Crotonoyl-CoA + Reduced electron-transferring flavoprotein + CO2 (R02488, EC 1.3.8.6). Catalysed by glutaryl-CoA dehydrogenase: F1C58_00230, F1C58_03105, F1C58_13045.
* Crotonoyl-CoA => (S)-3-Hydroxybutanoyl-CoA. (S)-3-Hydroxybutanoyl-CoA <=> Crotonoyl-CoA + H2O (R03026, EC 4.2.1.17). Catalysed by enoyl-CoA hydratase: F1C58_10015.
* Acetoacetyl-CoA => Acetyl-CoA. 2 Acetyl-CoA <=> CoA + Acetoacetyl-CoA (R00238, EC 2.3.1.9). Catalysed by acetyl-CoA C-acetyltransferase: F1C58_01010.
* Enzyme N6-(dihydrolipoyl)lysine => Enzyme N6-(lipoyl)lysine. Enzyme N6-(dihydrolipoyl)lysine + NAD+ <=> Enzyme N6-(lipoyl)lysine + NADH + H+ (R07618, EC 1.8.1.4). Catalysed by dihydrolipoyl dehydrogenase: lpdA (F1C58_08605).
* L-Hydroxylysine => 5-Phosphooxy-L-lysine. GTP + L-Hydroxylysine <=> GDP + 5-Phosphooxy-L-lysine (R03378, EC 2.7.1.81). Catalysed by hydroxylysine kinase: F1C58_05995.
* 4-Trimethylammoniobutanal => 4-Trimethylammoniobutanoate. 4-Trimethylammoniobutanal + NAD+ + H2O <=> 4-Trimethylammoniobutanoate + NADH + H+ (R03283, EC 1.2.1.3). Catalysed by aldehyde dehydrogenase (NAD+): F1C58_05855.
